One subsystem of EMBL GEMs Alteribacillus bidgolensis P4B CCM 7963 CECT 7998 DSM 25260 IBRC M 10614 KCTC 13821, a genome-scale metabolic model of Alteribacillus bidgolensis P4B CCM 7963 CECT 7998 DSM 25260 IBRC M 10614 KCTC 13821: 76 reactions and 36 genes.
The model file names no subsystems; reactions are grouped by the subsystem or pathway that their identifiers have in BiGG, VMH, KEGG or MetaCyc, so a group may be only a fragment of its pathway.

1. Adenylate kinase, EC 2.7.4.3
   AMP + ATP <=> 2 ADP  (cytosol)
   Genes: WP_091587278.1

2. ATP amine hydrolysis (spontaneous), EC 3.5.4.18
   ATP + H+ + H2O => ITP + Ammonium  (cytosol)
   Genes: none (spontaneous)

3. Nucleoside-triphosphatase (ITP), EC 3.6.1.5
   H2O + ITP => H+ + IDP + Phosphate  (cytosol)
   Genes: WP_091582106.1 or WP_091582963.1

4. Nucleoside triphosphate pyrophosphorylase (itp), EC 3.6.1.8
   H2O + ITP => H+ + IMP + Diphosphate  (cytosol)
   Genes: WP_091581962.1 or WP_091587507.1

5. 5'-nucleotidase (IMP), EC 3.1.3.5
   H2O + IMP => Inosine + Phosphate  (cytosol)
   Genes: WP_091583996.1

6. Inosine hydrolase, EC 3.2.2.8
   H2O + Inosine => Hypoxanthine + D-Ribose  (cytosol)
   Genes: WP_091586723.1

7. Hypoxanthine phosphoribosyltransferase (Hypoxanthine), EC 2.4.2.8
   Hypoxanthine + 5-Phospho-alpha-D-ribose 1-diphosphate => IMP + Diphosphate  (cytosol)
   Genes: WP_091587487.1

8. Purine-nucleoside phosphorylase (Inosine), EC 2.4.2.15
   Inosine + Phosphate <=> Hypoxanthine + Alpha-D-Ribose 1-phosphate  (cytosol)
   Genes: WP_091579419.1 or WP_091579422.1

9. Purine-nucleoside phosphorylase (Deoxyinosine), EC 2.4.2.4
   Deoxyinosine + Phosphate <=> 2-Deoxy-D-ribose 1-phosphate + Hypoxanthine  (cytosol)
   Genes: WP_091579419.1 or WP_091579422.1

10. Deoxyuridine phosphorylase, EC 2.4.2.4
   Deoxyuridine + Phosphate <=> 2-Deoxy-D-ribose 1-phosphate + Uracil  (cytosol)
   Genes: WP_091579422.1 or WP_091579425.1

11. Purine-nucleoside phosphorylase (Deoxyadenosine), EC 2.4.2.1
   Deoxyadenosine + Phosphate <=> 2-Deoxy-D-ribose 1-phosphate + Adenine  (cytosol)
   Genes: WP_091579419.1 or WP_091579422.1

12. Purine-nucleoside phosphorylase (Deoxyguanosine), EC 2.4.2.4
   Deoxyguanosine + Phosphate <=> 2-Deoxy-D-ribose 1-phosphate + Guanine  (cytosol)
   Genes: WP_091579419.1 or WP_091579422.1

13. Thymidine phosphorylase, EC 2.4.2.4
   Phosphate + Thymidine <=> 2-Deoxy-D-ribose 1-phosphate + Thymine  (cytosol)
   Genes: WP_091579425.1

14. Guanine phosphoribosyltransferase, EC 2.4.2.8
   Guanine + 5-Phospho-alpha-D-ribose 1-diphosphate => GMP + Diphosphate  (cytosol)
   Genes: WP_091586967.1 or WP_091587487.1

15. Guanylate kinase (GMP:ATP), EC 2.7.4.8
   ATP + GMP <=> ADP + GDP  (cytosol)
   Genes: WP_091582943.1

16. 5'-nucleotidase (GMP), EC 3.1.3.5
   GMP + H2O => Guanosine + Phosphate  (cytosol)
   Genes: WP_091583996.1

17. Purine-nucleoside phosphorylase (Guanosine), EC 2.4.2.15
   Guanosine + Phosphate <=> Guanine + Alpha-D-Ribose 1-phosphate  (cytosol)
   Genes: WP_091579419.1 or WP_091579422.1

18. Purine-nucleoside phosphorylase (Adenosine), EC 2.4.2.1
   Adenosine + Phosphate <=> Adenine + Alpha-D-Ribose 1-phosphate  (cytosol)
   Genes: WP_091579419.1 or WP_091579422.1

19. Adenine deaminase, EC 3.5.4.2
   Adenine + H+ + H2O => Hypoxanthine + Ammonium  (cytosol)
   Genes: WP_091583540.1 or WP_091585622.1 or WP_091585697.1

20. Adenine phosphoribosyltransferase, EC 2.4.2.8
   Adenine + 5-Phospho-alpha-D-ribose 1-diphosphate => AMP + Diphosphate  (cytosol)
   Genes: WP_091586967.1

21. Purine-nucleoside phosphorylase (Xanthosine), EC 2.4.2.1
   Phosphate + Xanthosine <=> Alpha-D-Ribose 1-phosphate + Xanthine  (cytosol)
   Genes: WP_091579419.1 or WP_091579422.1

22. Pyrimidine-nucleoside phosphorylase (uracil), EC 2.4.2.3
   Phosphate + Uridine <=> Alpha-D-Ribose 1-phosphate + Uracil  (cytosol)
   Genes: WP_091579425.1

23. Uracil phosphoribosyltransferase, EC 2.4.2.9
   5-Phospho-alpha-D-ribose 1-diphosphate + Uracil => Diphosphate + UMP  (cytosol)
   Genes: WP_091582906.1 or WP_091586585.1

24. 5'-nucleotidase (UMP), EC 3.1.3.5
   H2O + UMP => Phosphate + Uridine  (cytosol)
   Genes: WP_091579865.1 or WP_091583996.1 or WP_091587197.1

25. UMP kinase, EC 2.7.4.4
   ATP + UMP <=> ADP + UDP  (cytosol)
   Genes: WP_091579602.1 or WP_091583081.1

26. Xanthine phosphoribosyltransferase, EC 2.4.2.8
   5-Phospho-alpha-D-ribose 1-diphosphate + Xanthine => Diphosphate + Xanthosine 5'-phosphate  (cytosol)
   Genes: WP_091587519.1

27. 5'-nucleotidase (XMP), EC 3.1.3.5
   H2O + Xanthosine 5'-phosphate => Phosphate + Xanthosine  (cytosol)
   Genes: WP_091583996.1

28. Xanthosine hydrolase, EC 3.2.2.1
   H2O + Xanthosine => D-Ribose + Xanthine  (cytosol)
   Genes: WP_091586723.1

29. Cytidylate kinase (CMP), EC 2.7.4.25
   ATP + CMP <=> ADP + CDP  (cytosol)
   Genes: WP_091579602.1

30. Nucleoside-diphosphate kinase (ATP:CDP), EC 2.7.4.6
   ATP + CDP <=> ADP + CTP  (cytosol)
   Genes: WP_091579651.1

31. Nucleoside-triphosphatase (CTP), EC 3.6.1.5
   CTP + H2O => CDP + H+ + Phosphate  (cytosol)
   Genes: WP_091582963.1

32. Ribonucleoside-diphosphate reductase (CDP), EC 1.17.4.1
   CDP + Reduced thioredoxin => DCDP + H2O + Oxidized thioredoxin  (cytosol)
   Genes: WP_091579234.1 or WP_091581922.1 or (WP_091585985.1 and WP_091585987.1)

33. Cytidylate kinase (dCMP), EC 2.7.4.25
   ATP + DCMP <=> ADP + DCDP  (cytosol)
   Genes: WP_091579602.1

34. Nucleoside-diphosphate kinase (ATP:dCDP), EC 2.7.4.6
   ATP + DCDP <=> ADP + DCTP  (cytosol)
   Genes: WP_091579651.1

35. DCTP deaminase, EC 3.5.4.13
   DCTP + H+ + H2O => DUTP + Ammonium  (cytosol)
   Genes: WP_091586777.1

36. Nucleoside-diphosphate kinase (ATP:dUDP), EC 2.7.4.6
   ATP + DUDP <=> ADP + DUTP  (cytosol)
   Genes: WP_091579651.1

37. Nucleoside triphosphate pyrophosphorylase (dctp), EC 3.6.1.65
   DCTP + H2O => DCMP + H+ + Diphosphate  (cytosol)
   Genes: WP_091587507.1

38. 5'-nucleotidase (dCMP), EC 3.1.3.89
   DCMP + H2O => Deoxycytidine + Phosphate  (cytosol)
   Genes: WP_091583996.1

39. Deoxycytidine deaminase, EC 3.5.4.5
   Deoxycytidine + H+ + H2O => Deoxyuridine + Ammonium  (cytosol)
   Genes: WP_091587157.1

40. Deoxyuridine kinase (ATP:Deoxyuridine), EC 2.7.1.21
   ATP + Deoxyuridine => ADP + DUMP + H+  (cytosol)
   Genes: WP_091586557.1

41. 5'-nucleotidase (dUMP), EC 3.1.3.89
   DUMP + H2O => Deoxyuridine + Phosphate  (cytosol)
   Genes: WP_091579865.1 or WP_091583996.1 or WP_091587197.1

42. Thymidylate synthase, EC 2.1.1.45
   DUMP + 5,10-Methylenetetrahydrofolate => 7,8-Dihydrofolate + DTMP  (cytosol)
   Genes: WP_091581349.1 or WP_091582755.1

43. DTMP kinase, EC 2.7.4.9
   ATP + DTMP <=> ADP + DTDP  (cytosol)
   Genes: WP_091587547.1

44. Nucleoside-diphosphate kinase (ATP:dTDP), EC 2.7.4.6
   ATP + DTDP <=> ADP + DTTP  (cytosol)
   Genes: WP_091579651.1

45. Nucleoside triphosphate pyrophosphorylase (dttp), EC 3.6.1.19
   DTTP + H2O => DTMP + H+ + Diphosphate  (cytosol)
   Genes: WP_091587507.1

46. 5'-nucleotidase (dTMP), EC 3.1.3.89
   DTMP + H2O => Phosphate + Thymidine  (cytosol)
   Genes: WP_091579865.1 or WP_091583996.1 or WP_091587197.1

47. Thymidine kinase (ATP:thymidine), EC 2.7.1.21
   ATP + Thymidine => ADP + DTMP + H+  (cytosol)
   Genes: WP_091586557.1

48. Uridylate kinase (dUMP), EC 2.7.4.9
   ATP + DUMP <=> ADP + DUDP  (cytosol)
   Genes: WP_091579602.1 or WP_091583081.1 or WP_091587547.1

49. Nucleoside triphosphate pyrophosphorylase (ctp), EC 3.6.1.8
   CTP + H2O => CMP + H+ + Diphosphate  (cytosol)
   Genes: WP_091587507.1

50. GTP amine hydrolysis (spontaneous)
   GTP + H+ + H2O => Ammonium + XTP  (cytosol)
   Genes: none (spontaneous)

51. Nucleoside triphosphate pyrophosphorylase (xtp), EC 3.6.1.66
   H2O + XTP => H+ + Diphosphate + Xanthosine 5'-phosphate  (cytosol)
   Genes: WP_091581962.1

52. Nucleoside-diphosphate kinase (ATP:GDP), EC 2.7.4.6
   ATP + GDP <=> ADP + GTP  (cytosol)
   Genes: WP_091579651.1

53. Nucleoside-diphosphate kinase (ATP:UDP), EC 2.7.4.6
   ATP + UDP <=> ADP + UTP  (cytosol)
   Genes: WP_091579651.1

54. Nucleoside triphosphate pyrophosphorylase (utp), EC 3.6.1.8
   H2O + UTP => H+ + Diphosphate + UMP  (cytosol)
   Genes: WP_091587507.1

55. Nicotinate-nucleotide adenylyltransferase, EC 2.7.7.18
   ATP + H+ + Nicotinate D-ribonucleotide <=> Deamino-NAD+ + Diphosphate  (cytosol)
   Genes: WP_091587129.1

56. 5'-nucleotidase (CMP), EC 3.1.3.91
   CMP + H2O => Cytidine + Phosphate  (cytosol)
   Genes: WP_091583996.1

57. Cytidine deaminase, EC 3.5.4.5
   Cytidine + H+ + H2O => Ammonium + Uridine  (cytosol)
   Genes: WP_091587157.1

58. 5'-nucleotidase (AMP), EC 3.1.3.5
   AMP + H2O => Adenosine + Phosphate  (cytosol)
   Genes: WP_091583996.1

59. Nucleoside-triphosphatase (GTP), EC 3.6.5.6
   GTP + H2O => GDP + H+ + Phosphate  (cytosol)
   Genes: WP_091582963.1

60. Nucleoside triphosphate pyrophosphorylase (gtp), EC 3.6.1.8
   GTP + H2O => GMP + H+ + Diphosphate  (cytosol)
   Genes: WP_091587507.1

61. Nucleoside triphosphate pyrophosphorylase (atp), EC 3.6.1.8
   ATP + H2O => AMP + H+ + Diphosphate  (cytosol)
   Genes: WP_091587507.1

62. Ribonucleoside-diphosphate reductase (ADP), EC 1.17.4.1
   ADP + Reduced thioredoxin => DADP + H2O + Oxidized thioredoxin  (cytosol)
   Genes: WP_091579234.1 or WP_091581922.1 or (WP_091585985.1 and WP_091585987.1)

63. Deoxyadenylate kinase, EC 2.7.4.3
   ATP + DAMP <=> ADP + DADP  (cytosol)
   Genes: WP_091584930.1 or WP_091587278.1

64. Nucleoside-diphosphate kinase (ATP:dADP), EC 2.7.4.6
   ATP + DADP <=> ADP + DATP  (cytosol)
   Genes: WP_091579651.1

65. DATP amine hydrolysis (spontaneous)
   DATP + H+ + H2O => DITP + Ammonium  (cytosol)
   Genes: none (spontaneous)

66. Nucleoside-triphosphatase (dITP)
   DITP + H2O => DIDP + H+ + Phosphate  (cytosol)
   Genes: WP_091582106.1

67. Nucleoside triphosphate pyrophosphorylase (ditp), EC 3.6.1.66
   DITP + H2O => DIMP + H+ + Diphosphate  (cytosol)
   Genes: WP_091581962.1 or WP_091587507.1

68. 5'-nucleotidase (dIMP)
   DIMP + H2O => Deoxyinosine + Phosphate  (cytosol)

69. Nucleoside triphosphate pyrophosphorylase (datp), EC 3.6.1.19
   DATP + H2O => DAMP + H+ + Diphosphate  (cytosol)
   Genes: WP_091587507.1

70. 5'-nucleotidase (dAMP), EC 3.1.3.89
   DAMP + H2O => Deoxyadenosine + Phosphate  (cytosol)
   Genes: WP_091583996.1

71. Ribonucleoside-diphosphate reductase (GDP), EC 1.17.4.1
   GDP + Reduced thioredoxin => DGDP + H2O + Oxidized thioredoxin  (cytosol)
   Genes: WP_091579234.1 or WP_091581922.1 or (WP_091585985.1 and WP_091585987.1)

72. Deoxyguanylate kinase (dGMP:ATP), EC 2.7.4.8
   ATP + DGMP <=> ADP + DGDP  (cytosol)
   Genes: WP_091582943.1

73. Nucleoside-diphosphate kinase (ATP:dGDP), EC 2.7.4.6
   ATP + DGDP <=> ADP + DGTP  (cytosol)
   Genes: WP_091579651.1

74. Nucleoside triphosphate pyrophosphorylase (dgtp), EC 3.6.1.19
   DGTP + H2O => DGMP + H+ + Diphosphate  (cytosol)
   Genes: WP_091587507.1

75. 5'-nucleotidase (dGMP), EC 3.1.3.89
   DGMP + H2O => Deoxyguanosine + Phosphate  (cytosol)
   Genes: WP_091583996.1

76. Ribonucleoside-diphosphate reductase (UDP), EC 1.17.4.1
   Reduced thioredoxin + UDP => DUDP + H2O + Oxidized thioredoxin  (cytosol)
   Genes: WP_091579234.1 or WP_091581922.1 or (WP_091585985.1 and WP_091585987.1)

Genes: WP_091583540.1, WP_091585622.1, WP_091585697.1, WP_091587278.1, WP_091586967.1, WP_091587157.1, WP_091579602.1, WP_091584930.1, WP_091586777.1, WP_091582943.1, WP_091587547.1, WP_091586557.1, WP_091579422.1, WP_091579425.1, WP_091587487.1, WP_091586723.1, WP_091579651.1, WP_091587129.1, WP_091579865.1, WP_091583996.1, WP_091587197.1, WP_091582106.1, WP_091582963.1, WP_091587507.1, WP_091581962.1, WP_091579419.1, WP_091579234.1, WP_091581922.1, WP_091585985.1, WP_091585987.1, WP_091581349.1, WP_091582755.1, WP_091583081.1, WP_091582906.1, WP_091586585.1, WP_091587519.1

Subsystem: Nucleotide Salvage Pathway